Glycogen biosynthesis in Globicatella sulfidifaciens DSM 15739

Class: Glycan biosynthesis. Proteins placed by automatic annotation (unreviewed entries).

Member: glucose-1-phosphate adenylyltransferase (EC 2.7.7.27). Genes: glgC (SAMN02746011_00982, A0A1T4L7M4)
  alpha-D-glucose 1-phosphate + ATP + H(+) = ADP-alpha-D-glucose + diphosphate [RHEA:12120]
Member: starch synthase (EC 2.4.1.21). Genes: glgA (SAMN02746011_00984, A0A1T4L7S6)
  [(1->4)-alpha-D-glucosyl](n) + ADP-alpha-D-glucose = [(1->4)-alpha-D-glucosyl](n+1) + ADP + H(+) [RHEA:18189]
Other members. Genes: SAMN02746011_00981 (A0A1T4L808)
